# Amino sugar and nucleotide sugar metabolism - Tsukamurella sp. PLM1
KEGG pathway tsd00520
Organism: Tsukamurella sp. PLM1 (Prokaryotes > Bacteria > Actinomycetota > Tsukamurella)
The steps and any description are KEGG's general ones. This genome's genes are matched to them by orthology.
Class: Metabolism > Glycan biosynthesis and metabolism

UDP-MurNAc biosynthesis, Fru-6P => UDP-MurNAc (module M00995, complete in this genome)
Step 1: D-Fructose 6-phosphate => D-Glucosamine 6-phosphate. L-Glutamine + D-Fructose 6-phosphate <=> L-Glutamate + D-Glucosamine 6-phosphate (R00768, EC 2.6.1.16). Catalysed by glutamine---fructose-6-phosphate transaminase (isomerizing): glmS (MTP03_46270).
Step 2: D-Glucosamine 6-phosphate <=> alpha-D-Glucosamine 1-phosphate. alpha-D-Glucosamine 1-phosphate <=> D-Glucosamine 6-phosphate (R02060, EC 5.4.2.10). Catalysed by phosphoglucosamine mutase: glmM (MTP03_38600).
Step 3: alpha-D-Glucosamine 1-phosphate => N-Acetyl-alpha-D-glucosamine 1-phosphate. Acetyl-CoA + alpha-D-Glucosamine 1-phosphate <=> CoA + N-Acetyl-alpha-D-glucosamine 1-phosphate (R05332, EC 2.3.1.157). Catalysed by bifunctional UDP-N-acetylglucosamine pyrophosphorylase / glucosamine-1-phosphate N-acetyltransferase: glmU (MTP03_10020).
Step 4: N-Acetyl-alpha-D-glucosamine 1-phosphate => UDP-N-acetyl-alpha-D-glucosamine. UTP + N-Acetyl-alpha-D-glucosamine 1-phosphate <=> Diphosphate + UDP-N-acetyl-alpha-D-glucosamine (R00416, EC 2.7.7.23). Catalysed by bifunctional UDP-N-acetylglucosamine pyrophosphorylase / glucosamine-1-phosphate N-acetyltransferase: glmU.
Step 5: UDP-N-acetyl-alpha-D-glucosamine => UDP-N-acetyl-3-(1-carboxyvinyl)-D-glucosamine. Phosphoenolpyruvate + UDP-N-acetyl-alpha-D-glucosamine <=> UDP-N-acetyl-3-(1-carboxyvinyl)-D-glucosamine + Orthophosphate (R00660, EC 2.5.1.7). Catalysed by UDP-N-acetylglucosamine 1-carboxyvinyltransferase: murA (MTP03_13180).
Step 6: UDP-N-acetyl-3-(1-carboxyvinyl)-D-glucosamine => UDP-N-acetylmuramate. UDP-N-acetylmuramate + NAD+ <=> UDP-N-acetyl-3-(1-carboxyvinyl)-D-glucosamine + NADH + H+ (R03191, EC 1.3.1.98). Catalysed by UDP-N-acetylmuramate dehydrogenase: murB (MTP03_41050). Alternatively: UDP-N-acetylmuramate + NADP+ <=> UDP-N-acetyl-3-(1-carboxyvinyl)-D-glucosamine + NADPH + H+ (R03192, EC 1.3.1.98). Catalysed by UDP-N-acetylmuramate dehydrogenase: murB.

UDP-Glc biosynthesis, Glc => UDP-Glc (module M00549, complete in this genome)
Step 1: alpha-D-Glucose => alpha-D-Glucose 6-phosphate. ATP + alpha-D-Glucose <=> ADP + alpha-D-Glucose 6-phosphate (R01786, EC 2.7.1.2). Catalysed by glucokinase: MTP03_30220, MTP03_11760. Alternatively: Polyphosphate + alpha-D-Glucose <=> Polyphosphate + alpha-D-Glucose 6-phosphate (R02189, EC 2.7.1.63). Catalysed by polyphosphate glucokinase: MTP03_20750.
Step 2: alpha-D-Glucose 6-phosphate <=> D-Glucose 1-phosphate. D-Glucose 1-phosphate <=> alpha-D-Glucose 6-phosphate (R00959, EC 5.4.2.2). Catalysed by phosphoglucomutase: MTP03_35030.
Step 3: D-Glucose 1-phosphate <=> UDP-glucose. UTP + D-Glucose 1-phosphate <=> Diphosphate + UDP-glucose (R00289, EC 2.7.7.9). Catalysed by UTP--glucose-1-phosphate uridylyltransferase: MTP03_09150.

GDP-Man biosynthesis, Fru-6P => GDP-Man (module M01000, complete in this genome)
Step 1: D-Fructose 6-phosphate <=> D-Mannose 6-phosphate. D-Mannose 6-phosphate <=> D-Fructose 6-phosphate (R00772, EC 5.3.1.8). Catalysed by mannose-6-phosphate isomerase: MTP03_12370.
Step 2: D-Mannose 6-phosphate <=> D-Mannose 1-phosphate (R01818, EC 5.4.2.8). Catalysed by phosphomannomutase: MTP03_37330, manB (MTP03_12360).
Step 3: D-Mannose 1-phosphate <=> GDP-mannose. GTP + D-Mannose 1-phosphate <=> Diphosphate + GDP-mannose (R00885, EC 2.7.7.13). Catalysed by mannose-1-phosphate guanylyltransferase: MTP03_36520.

UDP-Gal biosynthesis, Gal => UDP-Gal (module M00554, complete in this genome)
Step 1: alpha-D-Galactose => alpha-D-Galactose 1-phosphate. ATP + alpha-D-Galactose <=> ADP + alpha-D-Galactose 1-phosphate (R01092, EC 2.7.1.6). Catalysed by galactokinase: MTP03_37100.
Step 2: alpha-D-Galactose 1-phosphate <=> UDP-alpha-D-galactose. UDP-glucose + alpha-D-Galactose 1-phosphate <=> D-Glucose 1-phosphate + UDP-alpha-D-galactose (R00955, EC 2.7.7.12). Catalysed by UDPglucose--hexose-1-phosphate uridylyltransferase: galT (MTP03_37110).

UDP-Galf biosynthesis, UDP-Glc => UDP-Galf (module M01004, complete in this genome)
Step 1: UDP-glucose <=> UDP-alpha-D-galactose (R00291, EC 5.1.3.2). Catalysed by UDP-glucose 4-epimerase: MTP03_05550, MTP03_14600, MTP03_14880, MTP03_20280.
Step 2: UDP-alpha-D-galactose <=> UDP-alpha-D-galactofuranose (R00505, EC 5.4.99.9). Catalysed by UDP-galactopyranose mutase: glf (MTP03_01560).

Further reactions
UDP-glucose => UDP-glucuronate. UDP-glucose + H2O + 2 NAD+ <=> UDP-glucuronate + 2 NADH + 2 H+ (R00286, EC 1.1.1.22). Catalysed by UDPglucose 6-dehydrogenase: MTP03_34730.
D-Glucosamine 6-phosphate => D-Fructose 6-phosphate. D-Glucosamine 6-phosphate + H2O <=> D-Fructose 6-phosphate + Ammonia (R00765, EC 3.5.99.6). Catalysed by glucosamine-6-phosphate deaminase: MTP03_05250.
N-Acetyl-D-glucosamine 6-phosphate => D-Glucosamine 6-phosphate. N-Acetyl-D-glucosamine 6-phosphate + H2O <=> D-Glucosamine 6-phosphate + Acetate (R02059, EC 3.5.1.25). Catalysed by N-acetylglucosamine-6-phosphate deacetylase: MTP03_07390.
N-Acetyl-D-glucosamine => N-Acetyl-D-glucosamine 6-phosphate. Protein N(pi)-phospho-L-histidine + N-Acetyl-D-glucosamine <=> Protein histidine + N-Acetyl-D-glucosamine 6-phosphate (R05199, EC 2.7.1.193). Catalysed by sugar PTS system EIIA component: nagE (MTP03_07420); N-acetylglucosamine PTS system EIICBA or EIICB component: MTP03_07400.
Chitobiose => N-Acetyl-D-glucosamine. Chitobiose + H2O <=> 2 N-Acetyl-D-glucosamine (R00022, EC 3.2.1.52). Catalysed by beta-N-acetylhexosaminidase: lpqI (MTP03_03160), MTP03_16860.
N-Acetylmuramate => N-Acetylmuramic acid 6-phosphate. N-Acetylmuramate + Protein N(pi)-phospho-L-histidine <=> N-Acetylmuramic acid 6-phosphate + Protein histidine (R08559, EC 2.7.1.192). Catalysed by sugar PTS system EIIA component: nagE.
alpha-D-Glucose 6-phosphate <=> beta-D-Fructose 6-phosphate (R02740, EC 5.3.1.9). Catalysed by glucose-6-phosphate isomerase: pgi (MTP03_08360).
alpha-D-Glucose 6-phosphate <=> D-Fructose 6-phosphate (R13199, EC 5.3.1.9). Catalysed by glucose-6-phosphate isomerase: pgi.
D-Glucose 1-phosphate <=> ADP-glucose. ATP + D-Glucose 1-phosphate <=> Diphosphate + ADP-glucose (R00948, EC 2.7.7.27). Catalysed by glucose-1-phosphate adenylyltransferase: glgC (MTP03_12250).
UDP-L-arabinose <=> UDP-L-arabinofuranose (R09009, EC 5.4.99.9). Catalysed by UDP-galactopyranose mutase: glf.
D-Fructose => D-Fructose 6-phosphate. ATP + D-Fructose <=> ADP + D-Fructose 6-phosphate (R00760, EC 2.7.1.4). Catalysed by fructokinase: MTP03_04310.
D-Glucose => alpha-D-Glucose 6-phosphate. Protein N(pi)-phospho-L-histidine + D-Glucose <=> Protein histidine + alpha-D-Glucose 6-phosphate (R02738, EC 2.7.1.199). Catalysed by sugar PTS system EIIA component: nagE.

Modules complete in this genome
UDP-Glc biosynthesis, Glc => UDP-Glc (M00549)
UDP-Gal biosynthesis, Gal => UDP-Gal (M00554)
UDP-GlcNAc biosynthesis, prokaryotes, Fru-6P => UDP-GlcNAc (M00909)
UDP-MurNAc biosynthesis, Fru-6P => UDP-MurNAc (M00995)
UDP-Galf biosynthesis, UDP-Glc => UDP-Galf (M01004)
GDP-Man biosynthesis, Fru-6P => GDP-Man (M01000)
